# Inflammatory mediator regulation of TRP channels - Mustela putorius furo (domestic ferret)
KEGG pathway mpuf04750
Organism: Mustela putorius furo (domestic ferret) (Eukaryotes > Animals > Mammals > Carnivora)
Genes are placed on KEGG's reference pathway by orthology. The organism may not use every step.
Class: Organismal Systems > Sensory system

[Interactions and regulation (reference wiring, genes placed by orthology)]
Prostaglandin E2 activates PTGER2/PTGER4.
PTGER2/PTGER4 activates GNAS/106003427 [GNAS].
GNAS/106003427 [GNAS] activates ADCY1 group (ADCY1, ADCY2, ADCY3, ADCY4, ADCY5, ADCY6, ADCY7, ADCY8, ADCY9).
ADCY1 group activates 3',5'-Cyclic AMP.
3',5'-Cyclic AMP activates PRKACA/PRKACB.
PRKACA/PRKACB activates TRPV1 by phosphorylation.
PRKACA/PRKACB indirectly activates TRPV4.
PRKACA/PRKACB indirectly inhibits TRPM8.
Serotonin activates HTR2C/HTR2B/HTR2A.
HTR2C/HTR2B/HTR2A activates GNAQ.
GNAQ activates PLA2G4E group (PLA2G4E, PLA2G4D, PLA2G4F, PLA2G4A, PLA2G6, 101694107 [PLA2G4]) and PLCB2 group (PLCB2, PLCB1, PLCB4, PLCB3).
PLA2G4E group activates Arachidonate.
PLCB2 group activates D-myo-Inositol 1,4,5-trisphosphate and Diacylglycerol.
D-myo-Inositol 1,4,5-trisphosphate activates ITPR1/ITPR2/ITPR3.
Diacylglycerol activates PRKCE.
PRKCE activates PPP1CC/PPP1CB/PPP1CA and TRPV1.
PRKCE activates TRPA1 by phosphorylation.
PPP1CC/PPP1CB/PPP1CA inhibits TRPM8 by dephosphorylation.
KNG1 activates BDKRB2.
BDKRB2 activates GNAQ.
PLA2G4E group activates Arachidonate/(5Z,7E,9E,14Z,17Z)-Icosapentaenoate and Lysophospholipid.
Arachidonate/(5Z,7E,9E,14Z,17Z)-Icosapentaenoate inhibits TRPM8.
Lysophospholipid activates TRPM8.
5,6-EET/8,9-EET activates TRPV4.
F2RL1 activates GNAQ.
Diacylglycerol activates PRKCA group (PRKCA, PRKCB, PRKCG, PRKCD, PRKCE, PRKCH, PRKCQ).
PRKCA group activates TRPV4 by phosphorylation.
Histamine activates HRH1.
HRH1 activates GNAQ.
ATP activates P2RY2.
P2RY2 activates GNAQ.
Calcium cation activates PRKCE and TRPA1.
12(S)-HPETE activates TRPV1.
H+ activates TRPV1 and ASIC1 group (ASIC1, ASIC2, ASIC3, ASIC4, ASIC5).
Calcium cation activates TRPV1 and CALM3 group (CALM3, CALML4, CALM2, CALML6, CALM1, 101681170 [CALM], 101681446 [CALM]).
CALM3 group activates CAMK2D group (CAMK2D, CAMK2G, CAMK2A, CAMK2B).
CAMK2D group activates TRPV1 by phosphorylation.
Capsaicin activates TRPV1.
12(S)-HPETE/15(S)-HPETE/5(S)-HETE activates TRPV1.
Phorbol activates TRPV4.
IL1B activates IL1R1/IL1RAP.
IL1R1/IL1RAP indirectly activates MAP2K3/MAP2K6.
MAP2K3/MAP2K6 activates MAPK14 group (MAPK14, MAPK13, MAPK12, MAPK11, MAPK8, MAPK9, MAPK10).
MAPK14 group indirectly activates TRPV1.
Resiniferatoxin activates TRPV1.
N-Arachidonyldopamine activates TRPV1.
Anandamide activates TRPV1.
Ethanol activates TRPV1.
IGF1 activates TRPV2.
(-)-Menthol activates TRPM8.
Icilin activates TRPM8.
1,8-Cineole activates TRPM8.
Cinnamaldehyde activates TRPA1.
Allyl isothiocyanate activates TRPA1.
Allicin activates TRPA1.
NGF activates NTRK1.
NTRK1 activates PLCG1/PLCG2 and PIK3CD group (PIK3CD, PIK3CB, PIK3CA, PIK3R2, PIK3R3, PIK3R1).
PIK3CD group activates PRKCD.
PRKCD activates SRC.
SRC activates TRPV1 by phosphorylation.
TRPV1 indirectly activates TRPV1.
PLCG1/PLCG2 activates Diacylglycerol and D-myo-Inositol 1,4,5-trisphosphate.
PRKCE activates TRPV1 by phosphorylation.
(+)-Camphor/(-)-Camphor activates TRPV3.
2-Aminoethyl diphenylborinate activates TRPV3.
Icilin activates TRPA1.

[Genes]
ALOX12 (101684639): arachidonate 12-lipoxygenase, 12S-type isoform X4 [K00458; EC 1.13.11.31]
101685628: arachidonate 12-lipoxygenase, epidermal-type-like [K00458; EC 1.13.11.31]
PIK3CD (101676567): phosphatidylinositol 4,5-bisphosphate 3-kinase catalytic subunit delta isoform isoform X1 [K00922; EC 2.7.1.153]
PIK3CB (101681650): phosphatidylinositol 4,5-bisphosphate 3-kinase catalytic subunit beta isoform isoform X1 [K00922; EC 2.7.1.153]
PIK3CA (101684443): phosphatidylinositol 4,5-bisphosphate 3-kinase catalytic subunit alpha isoform [K00922; EC 2.7.1.153]
PLCG1 (101685356): 1-phosphatidylinositol 4,5-bisphosphate phosphodiesterase gamma-1 isoform X1 [K01116; EC 3.1.4.11]
CALM3 (101674862): calmodulin [K02183]
CALML4 (101674924): LOW QUALITY PROTEIN: calmodulin-like protein 4 [K02183]
101681170: calmodulin-like [K02183]
101681446: calmodulin-like protein 3 [K02183]
CALM2 (101683659): calmodulin [K02183]
CALML6 (101688912): calmodulin-like protein 6 isoform X1 [K02183]
CALM1 (101691254): calmodulin [K02183]
NGF (101694006): beta-nerve growth factor [K02582]
PIK3R2 (101680399): phosphatidylinositol 3-kinase regulatory subunit beta [K02649]
PIK3R3 (101683594): phosphoinositide-3-kinase regulatory subunit alpha/beta/delta [K02649]
PIK3R1 (101683710): phosphatidylinositol 3-kinase regulatory subunit alpha isoform X1 [K02649]
PRKCA (101679339): protein kinase C alpha type isoform X1 [K02677; EC 2.7.11.13]
NTRK1 (101684239): high affinity nerve growth factor receptor [K03176; EC 2.7.10.1]
KNG1 (101670490): kininogen-1 isoform X1 [K03898]
BDKRB2 (101692447): B2 bradykinin receptor isoform X1 [K03915]
HRH1 (101685230): histamine H1 receptor isoform X1 [K04149]
HTR2C (101670625): 5-hydroxytryptamine receptor 2C [K04157]
HTR2B (101676981): 5-hydroxytryptamine receptor 2B isoform X1 [K04157]
HTR2A (101687530): 5-hydroxytryptamine receptor 2A [K04157]
F2RL1 (101690048): coagulation factor II (thrombin) receptor-like 1 [K04234]
PTGER2 (101688109): prostaglandin E2 receptor EP2 subtype [K04259]
PTGER4 (101670371): prostaglandin E2 receptor EP4 subtype isoform X1 [K04261]
P2RY2 (101680016): P2Y purinoceptor 2 [K04269]
PRKACA (101681986): cAMP-dependent protein kinase catalytic subunit alpha isoform X1 [K04345; EC 2.7.11.11]
PRKACB (101692436): cAMP-dependent protein kinase catalytic subunit beta isoform X1 [K04345; EC 2.7.11.11]
IL1R1 (101670524): interleukin-1 receptor type 1 [K04386]
MAP2K3 (101679855): dual specificity mitogen-activated protein kinase kinase 3 [K04432; EC 2.7.12.2]
MAP2K6 (101670597): dual specificity mitogen-activated protein kinase kinase 6 isoform X1 [K04433; EC 2.7.12.2]
MAPK8 (101672072): mitogen-activated protein kinase 8 isoform X1 [K04440; EC 2.7.11.24]
MAPK9 (101676423): mitogen-activated protein kinase 9 isoform X1 [K04440; EC 2.7.11.24]
MAPK10 (101681349): mitogen-activated protein kinase 10 isoform X1 [K04440; EC 2.7.11.24]
MAPK14 (101684009): mitogen-activated protein kinase 14 isoform X1 [K04441; EC 2.7.11.24]
MAPK13 (101684873): mitogen-activated protein kinase 13 isoform X1 [K04441; EC 2.7.11.24]
MAPK12 (101686271): mitogen-activated protein kinase 12 [K04441; EC 2.7.11.24]
MAPK11 (101692143): mitogen-activated protein kinase 11 isoform X1 [K04441; EC 2.7.11.24]
CAMK2D (101670702): calcium/calmodulin-dependent protein kinase type II subunit delta isoform X1 [K04515; EC 2.7.11.17]
CAMK2G (101681123): calcium/calmodulin-dependent protein kinase type II subunit gamma isoform X1 [K04515; EC 2.7.11.17]
CAMK2A (101682911): calcium/calmodulin-dependent protein kinase type II subunit alpha isoform X1 [K04515; EC 2.7.11.17]
CAMK2B (101684734): calcium/calmodulin-dependent protein kinase type II subunit beta isoform X2 [K04515; EC 2.7.11.17]
IL1B (101688006): interleukin-1 beta [K04519]
GNAS (101694142): guanine nucleotide-binding protein G(s) subunit alpha [K04632]
106003427: guanine nucleotide-binding protein G(s) subunit alpha [K04632]
GNAQ (101674115): guanine nucleotide-binding protein G(q) subunit alpha isoform X1 [K04634]
IL1RAP (101683223): interleukin-1 receptor accessory protein isoform X1 [K04723]
ASIC2 (101685358): acid-sensing ion channel 2 [K04828]
ASIC1 (101681818): acid-sensing ion channel 1 [K04829]
ASIC3 (101676254): acid-sensing ion channel 3 [K04830]
ASIC4 (101688119): acid-sensing ion channel 4 [K04831]
ASIC5 (101692501): acid-sensing ion channel 5 [K04832]
ITPR1 (101677799): inositol 1,4,5-trisphosphate receptor type 1 isoform X1 [K04958]
ITPR2 (101684131): inositol 1,4,5-trisphosphate receptor type 2 [K04959]
ITPR3 (101688102): inositol 1,4,5-trisphosphate receptor type 3 [K04960]
TRPV2 (101676609): transient receptor potential cation channel subfamily V member 2 [K04971]
TRPV3 (106004679): transient receptor potential cation channel subfamily V member 3 [K04972]
TRPV4 (101687241): transient receptor potential cation channel subfamily V member 4 [K04973]
TRPM8 (101677005): transient receptor potential cation channel subfamily M member 8 [K04983]
TRPA1 (101693793): transient receptor potential cation channel subfamily A member 1 [K04984]
TRPV1 (101674434): transient receptor potential cation channel subfamily V member 1 [K05222]
IGF1 (101680922): insulin-like growth factor I isoform X1 [K05459]
SRC (106003305): proto-oncogene tyrosine-protein kinase Src isoform X1 [K05704; EC 2.7.10.2]
PLCB2 (101673753): 1-phosphatidylinositol 4,5-bisphosphate phosphodiesterase beta-2 isoform X1 [K05858; EC 3.1.4.11]
PLCB1 (101678347): 1-phosphatidylinositol 4,5-bisphosphate phosphodiesterase beta-1 isoform X2 [K05858; EC 3.1.4.11]
PLCB4 (101679345): 1-phosphatidylinositol 4,5-bisphosphate phosphodiesterase beta-4 isoform X1 [K05858; EC 3.1.4.11]
PLCB3 (101687768): 1-phosphatidylinositol 4,5-bisphosphate phosphodiesterase beta-3 [K05858; EC 3.1.4.11]
PLCG2 (101670617): 1-phosphatidylinositol 4,5-bisphosphate phosphodiesterase gamma-2 [K05859; EC 3.1.4.11]
PRKCD (101675130): protein kinase C delta type [K06068; EC 2.7.11.13]
PPP1CC (101670225): serine/threonine-protein phosphatase PP1-gamma catalytic subunit [K06269; EC 3.1.3.16]
PPP1CB (101678969): serine/threonine-protein phosphatase PP1-beta catalytic subunit [K06269; EC 3.1.3.16]
PPP1CA (101694049): serine/threonine-protein phosphatase PP1-alpha catalytic subunit [K06269; EC 3.1.3.16]
101687589: cytochrome P450 2C21 isoform X1 [K07413; EC 1.14.14.1]
101688450: cytochrome P450 2C41-like [K07413; EC 1.14.14.1]
101684683: cytochrome P450 2J2 [K07418; EC 1.14.14.1, 1.14.14.73, 1.14.14.74, 1.14.14.75]
101672647: cytochrome P450 4A6 isoform X1 [K07425; EC 1.14.14.80]
101673985: cytochrome P450 4A11 isoform X1 [K07425; EC 1.14.14.80]
101674954: cytochrome P450 4A11 [K07425; EC 1.14.14.80]
ADCY1 (101676834): adenylate cyclase type 1 isoform X1 [K08041; EC 4.6.1.1]
ADCY2 (101674868): LOW QUALITY PROTEIN: adenylate cyclase type 2 [K08042; EC 4.6.1.1]
ADCY3 (101671296): adenylate cyclase type 3 isoform X1 [K08043; EC 4.6.1.1]
ADCY4 (101676211): adenylate cyclase type 4 isoform X1 [K08044; EC 4.6.1.1]
ADCY5 (101673819): adenylate cyclase type 5 [K08045; EC 4.6.1.1]
ADCY6 (101676713): adenylate cyclase type 6 [K08046; EC 4.6.1.1]
ADCY7 (101684190): adenylate cyclase type 7 isoform X1 [K08047; EC 4.6.1.1]
ADCY8 (101693988): adenylate cyclase type 8 isoform X1 [K08048; EC 4.6.1.1]
ADCY9 (101680942): adenylate cyclase type 9 [K08049; EC 4.6.1.1]
PLA2G4E (101671103): cytosolic phospholipase A2 epsilon isoform X1 [K16342; EC 3.1.1.4]
PLA2G4D (101672795): cytosolic phospholipase A2 delta isoform X1 [K16342; EC 3.1.1.4]
PLA2G4F (101673065): cytosolic phospholipase A2 zeta [K16342; EC 3.1.1.4]
PLA2G4A (101688390): cytosolic phospholipase A2 isoform X1 [K16342; EC 3.1.1.4]
101694107: cytosolic phospholipase A2 beta isoform X1 [K16342; EC 3.1.1.4]
PLA2G6 (101687081): 85\/88 kDa calcium-independent phospholipase A2 isoform X1 [K16343; EC 3.1.1.4]
PRKCE (101678238): protein kinase C epsilon type isoform X1 [K18050; EC 2.7.11.13]
PRKCH (101692374): protein kinase C eta type [K18051; EC 2.7.11.13]
PRKCQ (101686572): protein kinase C theta type isoform X2 [K18052; EC 2.7.11.13]
PRKCB (101680372): protein kinase C beta type isoform X1 [K19662; EC 2.7.11.13]
PRKCG (101671536): protein kinase C gamma type [K19663; EC 2.7.11.13]
